Pyrroloquinoline quinone biosynthesis in Geodermatophilus ruber

Class: Cofactor biosynthesis. Proteins placed by automatic annotation (unreviewed entries).

Member: pyrroloquinoline-quinone synthase (EC 1.3.3.11). Genes: pqqC (SAMN04488085_11399, A0A1I4IS48)
  6-(2-amino-2-carboxyethyl)-7,8-dioxo-1,2,3,4,7,8-hexahydroquinoline-2,4-dicarboxylate + 3 O2 = pyrroloquinoline quinone + 2 H2O2 + 2 H2O + H(+) [RHEA:10692]
Member: PqqA peptide cyclase (EC 1.21.98.4). Genes: pqqE (SAMN04488085_113101, A0A1I4IRK1)
  [PQQ precursor protein] + S-adenosyl-L-methionine = E-Y cross-linked-[PQQ precursor protein] + 5'-deoxyadenosine + L-methionine + H(+) [RHEA:56836]
Other members. Genes: pqqB (SAMN04488085_11398, A0A1I4IR76), SAMN04488085_11397 (A0A1I4IRC4), SAMN04488085_113100 (A0A1I4ISD3)
